Urate degradation in Cryobacterium arcticum

Class: Purine metabolism. Proteins placed by automatic annotation (unreviewed entries).

Sub-pathway: (S)-allantoin from urate
Step 1 of 3: factor independent urate hydroxylase (EC 1.7.3.3). Genes: PA27867_1468 (A0A1B1BIJ7), pucL (CTB96_11450, A0A317ZLL4)
  urate + O2 + H2O = 5-hydroxyisourate + H2O2 [RHEA:21368]
